Thiamine diphosphate biosynthesis in Alteribacillus bidgolensis

Class: Cofactor biosynthesis. Proteins placed by automatic annotation (unreviewed entries).

Sub-pathway: 4-methyl-5-(2-phosphoethyl)-thiazole from 5-(2-hydroxyethyl)-4-methylthiazole
Step 1 of 1: hydroxyethylthiazole kinase (EC 2.7.1.50). Genes: thiM (SAMN05216352_105269, A0A1G8INA9)
  5-(2-hydroxyethyl)-4-methylthiazole + ATP = 4-methyl-5-(2-phosphooxyethyl)-thiazole + ADP + H(+) [RHEA:24212]

Sub-pathway: thiamine phosphate from 4-amino-2-methyl-5-diphosphomethylpyrimidine and 4-methyl-5-(2-phosphoethyl)-thiazole
Step 1 of 1: thiamine phosphate synthase (EC 2.5.1.3). Genes: thiE (SAMN05216352_105270, A0A1G8IMX8)
  4-methyl-5-(2-phosphooxyethyl)-thiazole + 4-amino-2-methyl-5-(diphosphooxymethyl)pyrimidine + H(+) = thiamine phosphate + diphosphate [RHEA:22328]
  2-(2-carboxy-4-methylthiazol-5-yl)ethyl phosphate + 4-amino-2-methyl-5-(diphosphooxymethyl)pyrimidine + 2 H(+) = thiamine phosphate + CO2 + diphosphate [RHEA:47848]
  2-[(2R,5Z)-2-carboxy-4-methylthiazol-5(2H)-ylidene]ethyl phosphate + 4-amino-2-methyl-5-(diphosphooxymethyl)pyrimidine + 2 H(+) = thiamine phosphate + CO2 + diphosphate [RHEA:47844]

Sub-pathway: thiamine diphosphate from thiamine phosphate
Step 1 of 1: thiamine-phosphate kinase (EC 2.7.4.16). Genes: thiL (SAMN05216352_10712, A0A1G8K0M4)
  thiamine phosphate + ATP = thiamine diphosphate + ADP [RHEA:15913]

Not placed at a step:
Member: glycine oxidase (EC 1.4.3.19). Genes: SAMN05216352_105250 (A0A1G8ILZ8)
  glycine + O2 + H2O = glyoxylate + H2O2 + NH4(+) [RHEA:11532]
Member: tRNA uracil 4-sulfurtransferase (EC 2.8.1.4). Genes: thiI (SAMN05216352_102388, A0A1G8EV40)
  [ThiI sulfur-carrier protein]-S-sulfanyl-L-cysteine + a uridine in tRNA + 2 reduced [2Fe-2S]-[ferredoxin] + ATP + H(+) = [ThiI sulfur-carrier protein]-L-cysteine + a 4-thiouridine in tRNA + 2 oxidized [2Fe-2S]-[ferredoxin] + AMP + diphosphate [RHEA:24176]
  [ThiS sulfur-carrier protein]-C-terminal Gly-Gly-AMP + S-sulfanyl-L-cysteinyl-[cysteine desulfurase] + AH2 = [ThiS sulfur-carrier protein]-C-terminal-Gly-aminoethanethioate + L-cysteinyl-[cysteine desulfurase] + A + AMP + 2 H(+) [RHEA:43340]
Member: phosphomethylpyrimidine synthase (EC 4.1.99.17). Genes: thiC (SAMN05216352_12043, A0A1G8QKW9)
  5-amino-1-(5-phospho-beta-D-ribosyl)imidazole + S-adenosyl-L-methionine = 4-amino-2-methyl-5-(phosphooxymethyl)pyrimidine + CO + 5'-deoxyadenosine + formate + L-methionine + 3 H(+) [RHEA:24840]
Member: thiazole synthase (EC 2.8.1.10). Genes: thiG (SAMN05216352_105252, A0A1G8ILN8)
  [ThiS sulfur-carrier protein]-C-terminal-Gly-aminoethanethioate + 2-iminoacetate + 1-deoxy-D-xylulose 5-phosphate = [ThiS sulfur-carrier protein]-C-terminal Gly-Gly + 2-[(2R,5Z)-2-carboxy-4-methylthiazol-5(2H)-ylidene]ethyl phosphate + 2 H2O + H(+) [RHEA:26297]
Member: aminopyrimidine aminohydrolase (EC 3.5.99.2). Genes: SAMN05216352_104279 (A0A1G8HII2)
  4-amino-5-aminomethyl-2-methylpyrimidine + H2O = 4-amino-5-hydroxymethyl-2-methylpyrimidine + NH4(+) [RHEA:31799]
  thiamine + H2O = 5-(2-hydroxyethyl)-4-methylthiazole + 4-amino-5-hydroxymethyl-2-methylpyrimidine + H(+) [RHEA:17509]
